Organism: Planotetraspora kaengkrachanensis. Proteins placed by automatic annotation (unreviewed entries).

Sub-pathway: heme O from protoheme
Step 1 of 1: heme o synthase (EC 2.5.1.141). Genes: ctaB (Pka01_59920, A0A8J3PXM5)
  heme b + (2E,6E)-farnesyl diphosphate + H2O = Fe(II)-heme o + diphosphate [RHEA:28070]

Pathway: heme O biosynthesis (porphyrin-containing compound metabolism) in Planotetraspora kaengkrachanensis.
